Organism: Hordeum vulgare

Inferred computationally, by protein orthology, from the curated rice pathway; names of forms and residue numbers follow that pathway's proteins.

Steps (the source gives no order):

Step 1. leucopelargonidin+alpha-ketoglutarate+O2->pelargonidin+succinate+CO2+H2O
Equation: leucopelargonidin + 2OG + O2 => pelargonidin + SUCCA + CO2 + H2O
Location: cytosol
Where:
  leucopelargonidin = cis-3,4-leucopelargonidin
  2OG = 2-oxoglutarate(2-)
  pelargonidin = pelargonidin chloride
  SUCCA = succinate(2-)

Step 2. Leucocyanidin oxygenase
Equation: leucocyanidin + 2OG + O2 => cyanidin + SUCCA + CO2 + H2O
Location: cytosol
Catalyst: HORVU.MOREX.r3.5HG0509790, 2-oxoglutarate-dependent dioxygenase activity (EC 1.14.11)
Where:
  cyanidin = cyanidin cation

Members (1): HORVU.MOREX.r3.5HG0509790

Pathway: Anthocyanin biosynthesis (pelargonidin 3-O-glucoside, cyanidin 3-O-glucoside)
Plant Reactome R-HVU-1119440; GO: anthocyanin-containing compound biosynthetic process (GO:0009718)

Parent pathway: Secondary metabolism